development > unspecified;protein > degradation > ubiquitin > ubiquitin;protein > degradation > ubiquitin;protein > synthesis > ribosomal protein > eukaryotic > 60S subunit
Chlamydomonas reinhardtii, MapMan bin assignment (MapMan 3, JGI v5.5)

Parent bin: development > unspecified;protein > degradation > ubiquitin > ubiquitin;protein > degradation > ubiquitin;protein > synthesis > ribosomal protein > eukaryotic
Child terms with annotated genes: development > unspecified;protein > degradation > ubiquitin > ubiquitin;protein > degradation > ubiquitin;protein > synthesis > ribosomal protein > eukaryotic > 60S subunit > L40;protein (1)

development > unspecified;protein > degradation > ubiquitin > ubiquitin;protein > degradation > ubiquitin;protein > synthesis > ribosomal protein > eukaryotic > 60S subunit > L40;protein (1):
CHLRE_08g382689v5
